Pathway: Phenylpropanoid biosynthesis - Sciurus vulgaris (Eurasian red squirrel)
KEGG pathway svul00940
Organism: Sciurus vulgaris (Eurasian red squirrel)
The steps and any description are KEGG's general ones. This genome's genes are matched to them by orthology.
Only part of this genome's gene assignments is listed here.
Class: Metabolism > Biosynthesis of other secondary metabolites

Phenylpropanoids are a group of plant secondary metabolites derived from phenylalanine and having a wide variety of functions both as structural and signaling molecules. Phenylalanine is first converted to cinnamic acid by deamination. It is followed by hydroxylation and frequent methylation to generate coumaric acid and other acids with a phenylpropane (C6-C3) unit. Reduction of the CoA-activated carboxyl groups of these acids results in the corresponding aldehydes and alcohols. The alcohols are called monolignols, the starting compounds for biosynthesis of lignin.

## Reactions
* Coniferyl alcohol <=> Guaiacyl lignin (R02596, EC 1.11.1.7). Catalysed by peroxiredoxin 6: PRDX6 (306641310).
* Sinapyl alcohol <=> Syringyl lignin (R03919, EC 1.11.1.7). Catalysed by peroxiredoxin 6: PRDX6.
* 5-Hydroxyconiferyl alcohol <=> 5-Hydroxy-guaiacyl lignin (R07443, EC 1.11.1.7). Catalysed by peroxiredoxin 6: PRDX6.
* 4-Coumaryl alcohol <=> p-Hydroxyphenyl lignin (R04007, EC 1.11.1.7). Catalysed by peroxiredoxin 6: PRDX6.
